Cellular respiration > oxidative phosphorylation > NADH dehydrogenase complex > non-core modules > carbonic anhydrase component (gamma-CA)
Oryza sativa ssp. indica, MapMan bin assignment (PLAZA 5.0)

Identifier: 2.4.1.4.10
Parent bin: Cellular respiration > oxidative phosphorylation > NADH dehydrogenase complex > non-core modules

Genes assigned to this bin (3):
- OsR498G0100679900.01
- OsR498G1221021100.01
- OsR498G0714844600.01
